AGORA2 Enterococcus sp C1: Fatty acid synthesis
Organism: Enterococcus sp C1
102 reactions and 7 genes.

1. enoyl-[acyl-carrier-protein] reductase (NADH) (n-C10:0) (EAR100x), EC 1.3.1.9
   H+ + NADH + trans-Dec-2-enoyl-[acyl-carrier protein] → Decanoyl-ACP (n-C10:0ACP) + NAD+  (cytosol)
   Genes: YS9_RS15915

2. 3-oxoacyl-[acyl-carrier-protein] synthase (n-C12:0) (3OAS120), EC 2.3.1.41
   Decanoyl-ACP (n-C10:0ACP) + H+ + Malonyl-[acyl-carrier protein] → 3-Oxododecanoyl-[acyl-carrier protein] + acyl carrier protein + CO2  (cytosol)
   Genes: YS9_RS05290 and YS9_RS05310

3. 3-oxoacyl-[acyl-carrier-protein] reductase (n-C12:0) (3OAR120), EC 1.1.1.100
   3-Oxododecanoyl-[acyl-carrier protein] + H+ + NADPH ⇌ (R)-3-Hydroxydodecanoyl-[acyl-carrier protein] + NADP+  (cytosol)
   Genes: YS9_RS13690 or YS9_RS00920 or YS9_RS05295

4. Fatty-acyl-ACP synthase (n-C14:0ACP), reversed (FAS140ACPrev)
   acyl carrier protein + CO2 + H2O + Myristoyl-ACP (n-C14:0ACP) + 2 NADP+ → Dodecanoyl-ACP (n-C12:0ACP) + 3 H+ + Malonyl-[acyl-carrier protein] + 2 NADPH  (cytosol)

5. 3-oxoacyl-[acyl-carrier-protein] synthase (n-C14:0) (3OAS140), EC 2.3.1.41
   Dodecanoyl-ACP (n-C12:0ACP) + H+ + Malonyl-[acyl-carrier protein] → 3-Oxotetradecanoyl-[acyl-carrier protein] + acyl carrier protein + CO2  (cytosol)
   Genes: YS9_RS05290 and YS9_RS05310

6. 3-oxoacyl-[acyl-carrier-protein] reductase (n-C14:0) (3OAR140), EC 1.1.1.100
   3-Oxotetradecanoyl-[acyl-carrier protein] + H+ + NADPH ⇌ (R)-3-Hydroxytetradecanoyl-[acyl-carrier protein] + NADP+  (cytosol)
   Genes: YS9_RS05295 or YS9_RS00920 or YS9_RS13690

7. 3-oxoacyl-[acyl-carrier-protein] synthase (n-C10:0) (3OAS100), EC 2.3.1.41
   H+ + Malonyl-[acyl-carrier protein] + Octanoyl-ACP (n-C8:0ACP) → 3-Oxodecanoyl-[acyl-carrier protein] + acyl carrier protein + CO2  (cytosol)
   Genes: YS9_RS05310 and YS9_RS05290

8. 3-oxoacyl-[acyl-carrier-protein] reductase (n-C10:0) (3OAR100), EC 1.1.1.100
   3-Oxodecanoyl-[acyl-carrier protein] + H+ + NADPH ⇌ (R)-3-Hydroxydecanoyl-[acyl-carrier protein] + NADP+  (cytosol)
   Genes: YS9_RS13690 or YS9_RS00920 or YS9_RS05295

9. 10-methyl-undecanoyl-ACPmalonyl-[acyl-carrier-protein] C-acyltransferase (decarboxylating) (3OAS10M11), EC 2.3.1.41
   10-methyl-undecanoyl-ACP + H+ + Malonyl-[acyl-carrier protein] → 12-methyl-3-oxo-tridecanoyl-ACP + acyl carrier protein + CO2  (cytosol)
   Genes: YS9_RS05290 and YS9_RS05310

10. 12-methyl-3-oxo-tridecanoyl-ACPNADP+ oxidoreductase (3OAR12M13), EC 1.1.1.100
   12-methyl-3-oxo-tridecanoyl-ACP + H+ + NADPH ⇌ 12-methyl-3-hydroxy-tridecanoyl-ACP + NADP+  (cytosol)
   Genes: YS9_RS00920 or YS9_RS13690 or YS9_RS05295

11. 10-methyl-dodecanoyl-ACPmalonyl-[acyl-carrier-protein] C-acyltransferase (decarboxylating) (3OAS10M12), EC 2.3.1.41
   10-methyl-dodecanoyl-ACP + H+ + Malonyl-[acyl-carrier protein] → 12-methyl-3-oxo-tetra-decanoyl-ACP + acyl carrier protein + CO2  (cytosol)
   Genes: YS9_RS05290 and YS9_RS05310

12. 12-methyl-3-oxo-tetra-decanoyl-ACPNADP+ oxidoreductase (3OAR12M14), EC 1.1.1.100
   12-methyl-3-oxo-tetra-decanoyl-ACP + H+ + NADPH ⇌ 12-methyl-3-hydroxy-tetra-decanoyl-ACP + NADP+  (cytosol)
   Genes: YS9_RS00920 or YS9_RS13690 or YS9_RS05295

13. 12-methyl-3-hydroxy-tetra-decanoyl-ACP hydro-lyase (3HAD12M14), EC 4.2.1.59
   12-methyl-3-hydroxy-tetra-decanoyl-ACP → 12-methyl-trans-tetra-dec-2-enoyl-ACP + H2O  (cytosol)

14. 12-methyl-trans-tetra-dec-2-enoyl-ACPNAD+ oxidoreductase (A-specific) (EAR12M14x), EC 1.3.1.9
   12-methyl-trans-tetra-dec-2-enoyl-ACP + H+ + NADH → 12-methyl-tetra-decanoyl-ACP + NAD+  (cytosol)
   Genes: YS9_RS15915

15. 12-methyl-tetra-decanoyl-ACPmalonyl-[acyl-carrier-protein] C-acyltransferase (decarboxylating) (3OAS12M14), EC 2.3.1.41
   12-methyl-tetra-decanoyl-ACP + H+ + Malonyl-[acyl-carrier protein] → 14-methyl-3-oxo-hexa-decanoyl-ACP + acyl carrier protein + CO2  (cytosol)
   Genes: YS9_RS05310 and YS9_RS05290

16. 14-methyl-3-oxo-hexa-decanoyl-ACPNADP+ oxidoreductase (3OAR14M16), EC 1.1.1.100
   14-methyl-3-oxo-hexa-decanoyl-ACP + H+ + NADPH ⇌ 14-methyl-3-hydroxy-hexa-decanoyl-ACP + NADP+  (cytosol)
   Genes: YS9_RS05295 or YS9_RS13690 or YS9_RS00920

17. 14-methyl-3-hydroxy-hexa-decanoyl-ACP hydro-lyase (3HAD14M16), EC 4.2.1.59
   14-methyl-3-hydroxy-hexa-decanoyl-ACP → 14-methyl-trans-hexa-dec-2-enoyl-ACP + H2O  (cytosol)

18. 14-methyl-trans-hexa-dec-2-enoyl-ACPNAD+ oxidoreductase (A-specific) (EAR14M16x), EC 1.3.1.9
   14-methyl-trans-hexa-dec-2-enoyl-ACP + H+ + NADH → 14-methyl-hexa-decanoyl-ACP + NAD+  (cytosol)
   Genes: YS9_RS15915

19. 11-methyl-dodecanoyl-ACPmalonyl-[acyl-carrier-protein] C-acyltransferase (decarboxylating) (3OAS11M12), EC 2.3.1.41
   11-methyl-dodecanoyl-ACP + H+ + Malonyl-[acyl-carrier protein] → 13-methyl-3-oxo-tetra-decanoyl-ACP + acyl carrier protein + CO2  (cytosol)
   Genes: YS9_RS05310 and YS9_RS05290

20. 13-methyl-3-oxo-tetra-decanoyl-ACPNADP+ oxidoreductase (3OAR13M14), EC 1.1.1.100
   13-methyl-3-oxo-tetra-decanoyl-ACP + H+ + NADPH ⇌ 13-methyl-3-hydroxy-tetra-decanoyl-ACP + NADP+  (cytosol)
   Genes: YS9_RS05295 or YS9_RS00920 or YS9_RS13690

21. 13-methyl-3-hydroxy-tetra-decanoyl-ACP hydro-lyase (3HAD13M14), EC 4.2.1.59
   13-methyl-3-hydroxy-tetra-decanoyl-ACP → 13-methyl-trans-tetra-dec-2-enoyl-ACP + H2O  (cytosol)

22. 13-methyl-trans-tetra-dec-2-enoyl-ACPNAD+ oxidoreductase (A-specific) (EAR13M14x), EC 1.3.1.9
   13-methyl-trans-tetra-dec-2-enoyl-ACP + H+ + NADH → 13-methyl-tetra-decanoyl-ACP + NAD+  (cytosol)
   Genes: YS9_RS15915

23. 13-methyl-tetra-decanoyl-ACPmalonyl-[acyl-carrier-protein] C-acyltransferase (decarboxylating) (3OAS13M14), EC 2.3.1.41
   13-methyl-tetra-decanoyl-ACP + H+ + Malonyl-[acyl-carrier protein] → 15-methyl-3-oxo-hexa-decanoyl-ACP + acyl carrier protein + CO2  (cytosol)
   Genes: YS9_RS05310 and YS9_RS05290

24. 15-methyl-3-oxo-hexa-decanoyl-ACPNADP+ oxidoreductase (3OAR15M16), EC 1.1.1.100
   15-methyl-3-oxo-hexa-decanoyl-ACP + H+ + NADPH ⇌ 15-methyl-3-hydroxy-hexa-decanoyl-ACP + NADP+  (cytosol)
   Genes: YS9_RS05295 or YS9_RS00920 or YS9_RS13690

25. 15-methyl-3-hydroxy-hexa-decanoyl-ACP hydro-lyase (3HAD15M16), EC 4.2.1.59
   15-methyl-3-hydroxy-hexa-decanoyl-ACP → 15-methyl-trans-hexa-dec-2-enoyl-ACP + H2O  (cytosol)

26. 15-methyl-trans-hexa-dec-2-enoyl-ACPNAD+ oxidoreductase (A-specific) (EAR15M16x), EC 1.3.1.9
   15-methyl-trans-hexa-dec-2-enoyl-ACP + H+ + NADH → 15-methyl-hexa-decanoyl-ACP + NAD+  (cytosol)
   Genes: YS9_RS15915

27. 12-methyl-tridecanoyl-ACPmalonyl-[acyl-carrier-protein] C-acyltransferase (decarboxylating) (3OAS12M13), EC 2.3.1.41
   12-methyl-tridecanoyl-ACP + H+ + Malonyl-[acyl-carrier protein] → 14-methyl-3-oxo-pentadecanoyl-ACP + acyl carrier protein + CO2  (cytosol)
   Genes: YS9_RS05290 and YS9_RS05310

28. 14-methyl-3-oxo-pentadecanoyl-ACPNADP+ oxidoreductase (3OAR14M15), EC 1.1.1.100
   14-methyl-3-oxo-pentadecanoyl-ACP + H+ + NADPH ⇌ 14-methyl-3-hydroxy-pentadecanoyl-ACP + NADP+  (cytosol)
   Genes: YS9_RS05295 or YS9_RS00920 or YS9_RS13690

29. 3-oxoacyl-[acyl-carrier-protein] synthase (n-C16:0) (3OAS160), EC 2.3.1.41
   H+ + Malonyl-[acyl-carrier protein] + Myristoyl-ACP (n-C14:0ACP) → 3-Oxohexadecanoyl-[acyl-carrier protein] + acyl carrier protein + CO2  (cytosol)
   Genes: YS9_RS05310 and YS9_RS05290

30. 3-oxoacyl-[acyl-carrier-protein] reductase (n-C16:0) (3OAR160), EC 1.1.1.100
   3-Oxohexadecanoyl-[acyl-carrier protein] + H+ + NADPH ⇌ R-3-hydroxypalmitoyl-[acyl-carrier protein] + NADP+  (cytosol)
   Genes: YS9_RS00920 or YS9_RS13690 or YS9_RS05295

31. 3-oxoacyl-[acyl-carrier-protein] synthase (n-C18:0) (3OAS180), EC 2.3.1.41
   H+ + Malonyl-[acyl-carrier protein] + Palmitoyl-ACP (n-C16:0ACP) → 3-Oxooctadecanoyl-[acyl-carrier protein] + acyl carrier protein + CO2  (cytosol)
   Genes: YS9_RS05310 and YS9_RS05290

32. 3-oxoacyl-[acyl-carrier-protein] reductase (n-C18:0) (3OAR180), EC 1.1.1.100
   3-Oxooctadecanoyl-[acyl-carrier protein] + H+ + NADPH ⇌ (R)-3-Hydroxyoctadecanoyl-[acyl-carrier protein] + NADP+  (cytosol)
   Genes: YS9_RS05295 or YS9_RS13690 or YS9_RS00920

33. 2-methylpropionyl-ACPmalonyl-[acyl-carrier-protein] C-acyltransferase (decarboxylating) (3OAS2M3), EC 2.3.1.41
   2-methylpropionyl-ACP,isobutyryl-ACP + H+ + Malonyl-[acyl-carrier protein] → 4-methyl-3-oxo-pentanoyl-ACP + acyl carrier protein + CO2  (cytosol)
   Genes: YS9_RS05290 and YS9_RS05310

34. 4-methyl-3-oxo-pentanoyl-ACPNADP+ oxidoreductase (3OAR4M5), EC 1.1.1.100
   4-methyl-3-oxo-pentanoyl-ACP + H+ + NADPH ⇌ 4-methyl-3-hydroxy-pentanoyl-ACP + NADP+  (cytosol)
   Genes: YS9_RS00920 or YS9_RS13690 or YS9_RS05295

35. 3-methylbutanoyl-ACPmalonyl-[acyl-carrier-protein] C-acyltransferase (decarboxylating) (3OAS3M4), EC 2.3.1.41
   3-methylbutanoyl-ACP,isovaleryl-ACP + H+ + Malonyl-[acyl-carrier protein] → 5-methyl-3-oxo-hexanoyl-ACP + acyl carrier protein + CO2  (cytosol)
   Genes: YS9_RS05310 and YS9_RS05290

36. 5-methyl-3-oxo-hexanoyl-ACPNADP+ oxidoreductase (3OAR5M6), EC 1.1.1.100
   5-methyl-3-oxo-hexanoyl-ACP + H+ + NADPH ⇌ 5-methyl-3-hydroxy-hexanoyl-ACP + NADP+  (cytosol)
   Genes: YS9_RS13690 or YS9_RS00920 or YS9_RS05295

37. 5-methyl-3-hydroxy-hexanoyl-ACP hydro-lyase (3HAD5M6), EC 4.2.1.59
   5-methyl-3-hydroxy-hexanoyl-ACP → 5-methyl-trans-hex-2-enoyl-ACP + H2O  (cytosol)

38. 5-methyl-trans-hex-2-enoyl-ACPNAD+ oxidoreductase (A-specific) (EAR5M6x), EC 1.3.1.9
   5-methyl-trans-hex-2-enoyl-ACP + H+ + NADH → 5-methyl-hexanoyl-ACP + NAD+  (cytosol)
   Genes: YS9_RS15915

39. 5-methyl-hexanoyl-ACPmalonyl-[acyl-carrier-protein] C-acyltransferase (decarboxylating) (3OAS5M6), EC 2.3.1.41
   5-methyl-hexanoyl-ACP + H+ + Malonyl-[acyl-carrier protein] → 7-methyl-3-oxo-octanoyl-ACP + acyl carrier protein + CO2  (cytosol)
   Genes: YS9_RS05290 and YS9_RS05310

40. 7-methyl-3-oxo-octanoyl-ACPNADP+ oxidoreductase (3OAR7M8), EC 1.1.1.100
   7-methyl-3-oxo-octanoyl-ACP + H+ + NADPH ⇌ 7-methyl-3-hydroxy-octanoyl-ACP + NADP+  (cytosol)
   Genes: YS9_RS13690 or YS9_RS00920 or YS9_RS05295

41. 7-methyl-3-hydroxy-octanoyl-ACP hydro-lyase (3HAD7M8), EC 4.2.1.59
   7-methyl-3-hydroxy-octanoyl-ACP → 7-methyl-trans-oct-2-enoyl-ACP + H2O  (cytosol)

42. 7-methyl-trans-oct-2-enoyl-ACPNAD+ oxidoreductase (A-specific) (EAR7M8x), EC 1.3.1.9
   7-methyl-trans-oct-2-enoyl-ACP + H+ + NADH → 7-methyl-octanoyl-ACP + NAD+  (cytosol)
   Genes: YS9_RS15915

43. 7-methyl-octanoyl-ACPmalonyl-[acyl-carrier-protein] C-acyltransferase (decarboxylating) (3OAS7M8), EC 2.3.1.41
   7-methyl-octanoyl-ACP + H+ + Malonyl-[acyl-carrier protein] → 9-methyl-3-oxo-decanoyl-ACP + acyl carrier protein + CO2  (cytosol)
   Genes: YS9_RS05310 and YS9_RS05290

44. 9-methyl-3-oxo-decanoyl-ACPNADP+ oxidoreductase (3OAR9M10), EC 1.1.1.100
   9-methyl-3-oxo-decanoyl-ACP + H+ + NADPH ⇌ 9-methyl-3-hydroxy-decanoyl-ACP + NADP+  (cytosol)
   Genes: YS9_RS13690 or YS9_RS00920 or YS9_RS05295

45. 9-methyl-3-hydroxy-decanoyl-ACP hydro-lyase (3HAD9M10), EC 4.2.1.59
   9-methyl-3-hydroxy-decanoyl-ACP → 9-methyl-trans-dec-2-enoyl-ACP + H2O  (cytosol)

46. 9-methyl-trans-dec-2-enoyl-ACPNAD+ oxidoreductase (A-specific) (EAR9M10x), EC 1.3.1.9
   9-methyl-trans-dec-2-enoyl-ACP + H+ + NADH → 9-methyl-decanoyl-ACP + NAD+  (cytosol)
   Genes: YS9_RS15915

47. 9-methyl-decanoyl-ACPmalonyl-[acyl-carrier-protein] C-acyltransferase (decarboxylating) (3OAS9M10), EC 2.3.1.41
   9-methyl-decanoyl-ACP + H+ + Malonyl-[acyl-carrier protein] → 11-methyl-3-oxo-dodecanoyl-ACP + acyl carrier protein + CO2  (cytosol)
   Genes: YS9_RS05310 and YS9_RS05290

48. 11-methyl-3-oxo-dodecanoyl-ACPNADP+ oxidoreductase (3OAR11M12), EC 1.1.1.100
   11-methyl-3-oxo-dodecanoyl-ACP + H+ + NADPH ⇌ 11-methyl-3-hydroxy-dodecanoyl-ACP + NADP+  (cytosol)
   Genes: YS9_RS05295 or YS9_RS00920 or YS9_RS13690

49. 11-methyl-3-hydroxy-dodecanoyl-ACP hydro-lyase (3HAD11M12), EC 4.2.1.59
   11-methyl-3-hydroxy-dodecanoyl-ACP → 11-methyl-trans-dodec-2-enoyl-ACP + H2O  (cytosol)

50. 11-methyl-trans-dodec-2-enoyl-ACPNAD+ oxidoreductase (A-specific) (EAR11M12x), EC 1.3.1.9
   11-methyl-trans-dodec-2-enoyl-ACP + H+ + NADH → 11-methyl-dodecanoyl-ACP + NAD+  (cytosol)
   Genes: YS9_RS15915

51. 4-methyl-3-oxo-hexanoyl-ACPmalonyl-[acyl-carrier-protein] C-acyltransferase (decarboxylating) (3OAS4M3O6), EC 2.3.1.41
   2-methylbutanoyl-ACP,2-methylbutyryl-ACP + H+ + Malonyl-[acyl-carrier protein] → 4-methyl-3-oxo-hexanoyl-ACP + acyl carrier protein + CO2  (cytosol)
   Genes: YS9_RS05290 and YS9_RS05310

52. 4-methyl-3-oxo-hexanoyl-ACPNADP+ oxidoreductase (3OAR4M6), EC 1.1.1.100
   4-methyl-3-oxo-hexanoyl-ACP + H+ + NADPH ⇌ 4-methyl-3-hydroxy-hexanoyl-ACP + NADP+  (cytosol)
   Genes: YS9_RS05295 or YS9_RS00920 or YS9_RS13690

53. 4-methyl-3-hydroxy-hexanoyl-ACP hydro-lyase (3HAD4M6), EC 4.2.1.59
   4-methyl-3-hydroxy-hexanoyl-ACP → 4-methyl-trans-hex-2-enoyl-ACP + H2O  (cytosol)

54. 4-methyl-trans-hex-2-enoyl-ACPNAD+ oxidoreductase (A-specific) (EAR4M6x), EC 1.3.1.9
   4-methyl-trans-hex-2-enoyl-ACP + H+ + NADH → 4-methyl-hexanoyl-ACP + NAD+  (cytosol)
   Genes: YS9_RS15915

55. 4-methyl-hexanoyl-ACPmalonyl-[acyl-carrier-protein] C-acyltransferase (decarboxylating) (3OAS4M6), EC 2.3.1.41
   4-methyl-hexanoyl-ACP + H+ + Malonyl-[acyl-carrier protein] → 6-methyl-3-oxo-octanoyl-ACP + acyl carrier protein + CO2  (cytosol)
   Genes: YS9_RS05290 and YS9_RS05310

56. 6-methyl-3-oxo-octanoyl-ACPNADP+ oxidoreductase (3OAR6M8), EC 1.1.1.100
   6-methyl-3-oxo-octanoyl-ACP + H+ + NADPH ⇌ 6-methyl-3-hydroxy-octanoyl-ACP + NADP+  (cytosol)
   Genes: YS9_RS05295 or YS9_RS00920 or YS9_RS13690

57. 6-methyl-3-hydroxy-octanoyl-ACP hydro-lyase (3HAD6M8), EC 4.2.1.59
   6-methyl-3-hydroxy-octanoyl-ACP → 6-methyl-trans-oct-2-enoyl-ACP + H2O  (cytosol)

58. 6-methyl-trans-oct-2-enoyl-ACPNAD+ oxidoreductase (A-specific) (EAR6M8x), EC 1.3.1.9
   6-methyl-trans-oct-2-enoyl-ACP + H+ + NADH → 6-methyl-octanoyl-ACP + NAD+  (cytosol)
   Genes: YS9_RS15915

59. 6-methyl-octanoyl-ACPmalonyl-[acyl-carrier-protein] C-acyltransferase (decarboxylating) (3OAS6M8), EC 2.3.1.41
   6-methyl-octanoyl-ACP + H+ + Malonyl-[acyl-carrier protein] → 8-methyl-3-oxo-decanoyl-ACP + acyl carrier protein + CO2  (cytosol)
   Genes: YS9_RS05290 and YS9_RS05310

60. 8-methyl-3-oxo-decanoyl-ACPNADP+ oxidoreductase (3OAR8M10), EC 1.1.1.100
   8-methyl-3-oxo-decanoyl-ACP + H+ + NADPH ⇌ 8-methyl-3-hydroxy-decanoyl-ACP + NADP+  (cytosol)
   Genes: YS9_RS00920 or YS9_RS13690 or YS9_RS05295

61. 8-methyl-3-hydroxy-decanoyl-ACP hydro-lyase (3HAD8M10), EC 4.2.1.59
   8-methyl-3-hydroxy-decanoyl-ACP → 8-methyl-trans-dec-2-enoyl-ACP + H2O  (cytosol)

62. 8-methyl-trans-dec-2-enoyl-ACPNAD+ oxidoreductase (A-specific) (EAR8M10x), EC 1.3.1.9
   8-methyl-trans-dec-2-enoyl-ACP + H+ + NADH → 8-methyl-decanoyl-ACP + NAD+  (cytosol)
   Genes: YS9_RS15915

63. 8-methyl-decanoyl-ACPmalonyl-[acyl-carrier-protein] C-acyltransferase (decarboxylating) (3OAS8M10), EC 2.3.1.41
   8-methyl-decanoyl-ACP + H+ + Malonyl-[acyl-carrier protein] → 10-methyl-3-oxo-dodecanoyl-ACP + acyl carrier protein + CO2  (cytosol)
   Genes: YS9_RS05310 and YS9_RS05290

64. 10-methyl-3-oxo-dodecanoyl-ACPNADP+ oxidoreductase (3OAR10M12), EC 1.1.1.100
   10-methyl-3-oxo-dodecanoyl-ACP + H+ + NADPH ⇌ 10-methyl-3-hydroxy-dodecanoyl-ACP + NADP+  (cytosol)
   Genes: YS9_RS05295 or YS9_RS13690 or YS9_RS00920

65. 10-methyl-3-hydroxy-dodecanoyl-ACP hydro-lyase (3HAD10M12), EC 4.2.1.59
   10-methyl-3-hydroxy-dodecanoyl-ACP → 10-methyl-trans-dodec-2-enoyl-ACP + H2O  (cytosol)

66. 10-methyl-trans-dodec-2-enoyl-ACPNAD+ oxidoreductase (A-specific) (EAR10M12x), EC 1.3.1.9
   10-methyl-trans-dodec-2-enoyl-ACP + H+ + NADH → 10-methyl-dodecanoyl-ACP + NAD+  (cytosol)
   Genes: YS9_RS15915

67. 4-methyl-pentanoyl-ACPmalonyl-[acyl-carrier-protein] C-acyltransferase (decarboxylating) (3OAS4M5), EC 2.3.1.41
   4-methyl-pentanoyl-ACP + H+ + Malonyl-[acyl-carrier protein] → 6-methyl-3-oxo-heptanoyl-ACP + acyl carrier protein + CO2  (cytosol)
   Genes: YS9_RS05310 and YS9_RS05290

68. 6-methyl-3-oxo-heptanoyl-ACPNADP+ oxidoreductase (3OAR6M7), EC 1.1.1.100
   6-methyl-3-oxo-heptanoyl-ACP + H+ + NADPH ⇌ 6-methyl-3-hydroxy-heptanoyl-ACP + NADP+  (cytosol)
   Genes: YS9_RS05295 or YS9_RS00920 or YS9_RS13690

69. 3-oxoacyl-[acyl-carrier-protein] synthase (n-C6:0) (3OAS60), EC 2.3.1.41
   Butyryl-ACP (n-C4:0ACP) + H+ + Malonyl-[acyl-carrier protein] → 3-Oxohexanoyl-[acyl-carrier protein] + acyl carrier protein + CO2  (cytosol)
   Genes: YS9_RS05310 and YS9_RS05290

70. 3-oxoacyl-[acyl-carrier-protein] reductase (n-C6:0) (3OAR60), EC 1.1.1.100
   3-Oxohexanoyl-[acyl-carrier protein] + H+ + NADPH ⇌ (R)-3-Hydroxyhexanoyl-[acyl-carrier protein] + NADP+  (cytosol)
   Genes: YS9_RS05295 or YS9_RS13690 or YS9_RS00920

71. 6-methyl-heptanoyl-ACPmalonyl-[acyl-carrier-protein] C-acyltransferase (decarboxylating) (3OAS6M7), EC 2.3.1.41
   6-methyl-heptanoyl-ACP + H+ + Malonyl-[acyl-carrier protein] → 8-methyl-3-oxo-nonanoyl-ACP + acyl carrier protein + CO2  (cytosol)
   Genes: YS9_RS05310 and YS9_RS05290

72. 8-methyl-3-oxo-nonanoyl-ACPNADP+ oxidoreductase (3OAR8M9), EC 1.1.1.100
   8-methyl-3-oxo-nonanoyl-ACP + H+ + NADPH ⇌ 8-methyl-3-hydroxy-nonanoyl-ACP + NADP+  (cytosol)
   Genes: YS9_RS05295 or YS9_RS13690 or YS9_RS00920

73. 3-oxoacyl-[acyl-carrier-protein] synthase (n-C8:0) (3OAS80), EC 2.3.1.41
   H+ + Hexanoyl-ACP (n-C6:0ACP) + Malonyl-[acyl-carrier protein] → 3-Oxooctanoyl-[acyl-carrier protein] + acyl carrier protein + CO2  (cytosol)
   Genes: YS9_RS05310 and YS9_RS05290

74. 3-oxoacyl-[acyl-carrier-protein] reductase (n-C8:0) (3OAR80), EC 1.1.1.100
   3-Oxooctanoyl-[acyl-carrier protein] + H+ + NADPH ⇌ (R)-3-Hydroxyoctanoyl-[acyl-carrier protein] + NADP+  (cytosol)
   Genes: YS9_RS05295 or YS9_RS13690 or YS9_RS00920

75. 8-methyl-nonanoyl-ACPmalonyl-[acyl-carrier-protein] C-acyltransferase (decarboxylating) (3OAS8M9), EC 2.3.1.41
   8-methyl-nonanoyl-ACP + H+ + Malonyl-[acyl-carrier protein] → 10-methyl-3-oxo-undecanoyl-ACP + acyl carrier protein + CO2  (cytosol)
   Genes: YS9_RS05310 and YS9_RS05290

76. 10-methyl-3-oxo-undecanoyl-ACPNADP+ oxidoreductase (3OAR10M11), EC 1.1.1.100
   10-methyl-3-oxo-undecanoyl-ACP + H+ + NADPH ⇌ 10-methyl-3-hydroxy-undecanoyl-ACP + NADP+  (cytosol)
   Genes: YS9_RS05295 or YS9_RS00920 or YS9_RS13690

77. beta-ketoacyl-ACP synthase (KAS14), EC 2.3.1.41
   Acetyl-ACP + H+ + Malonyl-[acyl-carrier protein] → acyl carrier protein + Acetoacetyl-ACP + CO2  (cytosol)
   Genes: YS9_RS05310 and YS9_RS05290

78. 3-oxoacyl-[acyl-carrier-protein] reductase (n-C4:0) (3OAR40), EC 1.1.1.100
   Acetoacetyl-ACP + H+ + NADPH ⇌ (3R)-3-Hydroxyacyl-[acyl-carrier protein] + NADP+  (cytosol)
   Genes: YS9_RS05295 or YS9_RS13690 or YS9_RS00920

79. 10-methyl-trans-undec-2-enoyl-ACPNAD+ oxidoreductase (A-specific) (EAR10M11x), EC 1.3.1.9
   10-methyl-trans-undec-2-enoyl-ACP + H+ + NADH → 10-methyl-undecanoyl-ACP + NAD+  (cytosol)
   Genes: YS9_RS15915

80. enoyl-[acyl-carrier-protein] reductase (NADH) (n-C12:0) (EAR120x), EC 1.3.1.9
   H+ + NADH + trans-Dodec-2-enoyl-[acyl-carrier protein] → Dodecanoyl-ACP (n-C12:0ACP) + NAD+  (cytosol)
   Genes: YS9_RS15915

81. 12-methyl-trans-tridec-2-enoyl-ACPNAD+ oxidoreductase (A-specific) (EAR12M13x), EC 1.3.1.9
   12-methyl-trans-tridec-2-enoyl-ACP + H+ + NADH → 12-methyl-tridecanoyl-ACP + NAD+  (cytosol)
   Genes: YS9_RS15915

82. enoyl-[acyl-carrier-protein] reductase (NADH) (n-C14:0) (EAR140x), EC 1.3.1.9
   H+ + NADH + trans-Tetradec-2-enoyl-[acyl-carrier protein] → Myristoyl-ACP (n-C14:0ACP) + NAD+  (cytosol)
   Genes: YS9_RS15915

83. 14-methyl-trans-pentadec-2-enoyl-ACPNAD+ oxidoreductase (A-specific) (EAR14M15x), EC 1.3.1.9
   14-methyl-trans-pentadec-2-enoyl-ACP + H+ + NADH → 14-methyl-pentadecanoyl-ACP + NAD+  (cytosol)
   Genes: YS9_RS15915

84. enoyl-[acyl-carrier-protein] reductase (NADH) (n-C16:0) (EAR160x), EC 1.3.1.9
   H+ + NADH + trans-Hexadec-2-enoyl-[acyl-carrier protein] → NAD+ + Palmitoyl-ACP (n-C16:0ACP)  (cytosol)
   Genes: YS9_RS15915

85. enoyl-[acyl-carrier-protein] reductase (NADH) (n-C18:0) (EAR180x), EC 1.3.1.9
   H+ + NADH + trans-octadec-2-enoyl-[acyl-carrier protein] → NAD+ + Octadecanoyl-ACP (n-C18:0ACP)  (cytosol)
   Genes: YS9_RS15915

86. enoyl-[acyl-carrier-protein] reductase (NADH) (n-C4:0) (EAR40x), EC 1.3.1.9
   But-2-enoyl-[acyl-carrier protein] + H+ + NADH → Butyryl-ACP (n-C4:0ACP) + NAD+  (cytosol)
   Genes: YS9_RS15915

87. 4-methyl-trans-pent-2-enoyl-ACPNAD+ oxidoreductase (A-specific) (EAR4M5x), EC 1.3.1.9
   4-methyl-trans-pent-2-enoyl-ACP + H+ + NADH → 4-methyl-pentanoyl-ACP + NAD+  (cytosol)
   Genes: YS9_RS15915

88. enoyl-[acyl-carrier-protein] reductase (NADH) (n-C6:0) (EAR60x), EC 1.3.1.9
   H+ + NADH + trans-Hex-2-enoyl-[acyl-carrier protein] → Hexanoyl-ACP (n-C6:0ACP) + NAD+  (cytosol)
   Genes: YS9_RS15915

89. 6-methyl-trans-hept-2-enoyl-ACPNAD+ oxidoreductase (A-specific) (EAR6M7x), EC 1.3.1.9
   6-methyl-trans-hept-2-enoyl-ACP + H+ + NADH → 6-methyl-heptanoyl-ACP + NAD+  (cytosol)
   Genes: YS9_RS15915

90. enoyl-[acyl-carrier-protein] reductase (NADH) (n-C8:0) (EAR80x), EC 1.3.1.9
   H+ + NADH + trans-Oct-2-enoyl-[acyl-carrier protein] → NAD+ + Octanoyl-ACP (n-C8:0ACP)  (cytosol)
   Genes: YS9_RS15915

91. 8-methyl-trans-non-2-enoyl-ACPNAD+ oxidoreductase (A-specific) (EAR8M9x), EC 1.3.1.9
   8-methyl-trans-non-2-enoyl-ACP + H+ + NADH → 8-methyl-nonanoyl-ACP + NAD+  (cytosol)
   Genes: YS9_RS15915

92. Fatty-Acid- Coenzyme A Ligase (Tetradecanoate) (FACOAL140i), EC 6.2.1.3
   ATP + CoA + tetradecanoate (n-C14:0) → AMP + Diphosphate + Tetradecanoyl-CoA (n-C14:0CoA)  (cytosol)
   Genes: YS9_RS12565

93. C160 Fatty Acid Activation (FACOAL160i), EC 6.2.1.3
   ATP + CoA + Hexadecanoate (n-C16:0) → AMP + Palmitoyl-CoA (n-C16:0CoA) + Diphosphate  (cytosol)
   Genes: YS9_RS12565

94. Fatty-Acid- Coenzyme A Ligase (Hexadecenoate) (FACOAL161)
   ATP + CoA + Hexadecenoate (n-C16:1) ⇌ AMP + Hexadecenoyl-CoA (n-C16:1CoA) + Diphosphate  (cytosol)
   Genes: YS9_RS12565

95. C180 Fatty Acid Activation (FACOAL180i), EC 6.2.1.3
   ATP + CoA + octadecanoate (n-C18:0) → AMP + Diphosphate + Stearoyl-CoA (n-C18:0CoA)  (cytosol)
   Genes: YS9_RS12565

96. C181 Fatty Acid Activation (FACOAL181i), EC 6.2.1.3
   ATP + CoA + octadecenoate (n-C18:1) → AMP + Octadecenoyl-CoA (n-C18:1CoA) + Diphosphate  (cytosol)
   Genes: YS9_RS12565

97. fatty-acid--CoA ligase (ANTEISO15) (FACOALAI15), EC 6.2.1.3
   ATP + CoA + Fatty acid (Anteiso-C15:0) ⇌ fa4coa,Anteiso-C15:0 CoA Anteisopentadecanoyl-CoA + AMP + Diphosphate  (cytosol)
   Genes: YS9_RS12565

98. fatty-acid--CoA ligase (ANTEISO17) (FACOALAI17), EC 6.2.1.3
   ATP + CoA + Fatty acid (Anteiso-C17:0) ⇌ fa12coa,Anteiso-C17:0 CoA Anteisoheptadecanoyl-CoA + AMP + Diphosphate  (cytosol)
   Genes: YS9_RS12565

99. fatty-acid--CoA ligase (ISO14) (FACOALI14), EC 6.2.1.3
   ATP + CoA + Fatty acid (Iso-C14:0) ⇌ AMP + fa1coa,Iso-C14:0 CoA Isotetradecanoyl-CoA + Diphosphate  (cytosol)
   Genes: YS9_RS12565

100. fatty-acid--CoA ligase (ISO15) (FACOALI15), EC 6.2.1.3
   ATP + CoA + Fatty acid (Iso-C15:0) ⇌ AMP + fa3coa,Iso-C15:0 CoA Isopentadecanoyl-CoA + Diphosphate  (cytosol)
   Genes: YS9_RS12565

101. fatty-acid--CoA ligase (ISO16) (FACOALI16), EC 6.2.1.3
   ATP + CoA + Fatty acid (iso-C16:0) ⇌ AMP + fa6coa,Iso-C16:0 CoA Isohexadecanoyl-CoA + Diphosphate  (cytosol)
   Genes: YS9_RS12565

102. fatty-acid--CoA ligase (ISO17) (FACOALI17), EC 6.2.1.3
   ATP + CoA + Fatty acid (Iso-C17:0) ⇌ AMP + fa11coa, Iso-C17:0 CoA Isoheptadecanoyl-CoA + Diphosphate  (cytosol)
   Genes: YS9_RS12565